One subsystem of EMBL GEMs Azoarcus toluclasticus ATCC 700605 MF63, a genome-scale metabolic model of Azoarcus toluclasticus ATCC 700605 MF63: 5 reactions and 7 genes.
The model file names no subsystems; reactions are grouped by the subsystem or pathway that their identifiers have in BiGG, VMH, KEGG or MetaCyc, so a group may be only a fragment of its pathway.

1. Electrode Cytochrome interaction - Anode (Electrons Out)
   Anode (oxidized) + Outer Membrane Cytochrome c reduced (high potential) → Anode (reduced) + Outer Membrane Cytochrome c type oxidized (high potential)  (extracellular space)
   Genes: WP_018992349.1

2. Flavodoxin : nadp reductase
   2 Flavodoxin reduced + H+ + Nicotinamide adenine dinucleotide - reduced + 2 Nicotinamide adenine dinucleotide phosphate ⇌ 2 Flavodoxin semi oxidized + Nicotinamide adenine dinucleotide + 2 Nicotinamide adenine dinucleotide phosphate - reduced  (cytosol)
   Genes: WP_018991500.1 and WP_084600589.1

3. Ferredoxin : nadp reductase
   H+ + Nicotinamide adenine dinucleotide - reduced + 2 Nicotinamide adenine dinucleotide phosphate + Ferredoxin (reduced form 4:2) → Nicotinamide adenine dinucleotide + 2 Nicotinamide adenine dinucleotide phosphate - reduced + Ferredoxin (oxidized form 4:2)  (cytosol)
   Genes: WP_018991500.1 and WP_084600589.1

4. NADH dehydrogenase
   3 H+ [cytosol] + Nicotinamide adenine dinucleotide - reduced [cytosol] + Ubiquinone [cytosol] → Nicotinamide adenine dinucleotide [cytosol] + 2 H+ [extracellular space] + Ubiquinol [cytosol]
   Genes: WP_018992402.1 or WP_018992403.1 or WP_026296258.1

5. Succinate dehydrogenase cytochrome b
   Flavin adenine dinucleotide reduced + Ubiquinone → Flavin adenine dinucleotide oxidized + Ubiquinol  (cytosol)
   Genes: WP_018992057.1

Genes: WP_018992349.1, WP_018991500.1, WP_084600589.1, WP_018992402.1, WP_018992403.1, WP_026296258.1, WP_018992057.1

Subsystem: Energy Metabolism